MapMan bin: Protein modification > lipidation > Cys-linked S-acylation > protein S-acyltransferase
Species: Musa acuminata
Database: MapMan bin assignment (PLAZA 5.0)
Identifier: 18.3.3.1
Parent bin: Protein modification > lipidation > Cys-linked S-acylation

Genes assigned to this bin (3):
- Ma04_g26960
- Ma03_g31790
- Ma03_g12960
